MapMan bin: Protein biosynthesis > organelle machinery > plastidial ribosome biogenesis > rRNA maturation
Species: Oryza sativa Japonica Group
Database: MapMan bin assignment (MapMan store resource 541)
Identifier: 17.6.2.1
Parent bin: Protein biosynthesis > organelle machinery > plastidial ribosome biogenesis
Child terms with annotated genes: Protein biosynthesis > organelle machinery > plastidial ribosome biogenesis > rRNA maturation > 23S-rRNA maturation helicase (RH39) (1); Protein biosynthesis > organelle machinery > plastidial ribosome biogenesis > rRNA maturation > exoribonuclease (ERIL) (1); Protein biosynthesis > organelle machinery > plastidial ribosome biogenesis > rRNA maturation > 16S-rRNA methyltransferase (CMAL) (1); Protein biosynthesis > organelle machinery > plastidial ribosome biogenesis > rRNA maturation > endoribonuclease (SOT1) (1); Protein biosynthesis > organelle machinery > plastidial ribosome biogenesis > rRNA maturation > endoribonuclease (RNC3/4) (2); Protein biosynthesis > organelle machinery > plastidial ribosome biogenesis > rRNA maturation > endoribonuclease (YbeY) (2); Protein biosynthesis > organelle machinery > plastidial ribosome biogenesis > rRNA maturation > 16S-rRNA maturation factor (RAP) (1); Protein biosynthesis > organelle machinery > plastidial ribosome biogenesis > rRNA maturation > 16S-rRNA maturation factor (RBF1) (1); Protein biosynthesis > organelle machinery > plastidial ribosome biogenesis > rRNA maturation > exoribonuclease (RNase R) (1)

Protein biosynthesis > organelle machinery > plastidial ribosome biogenesis > rRNA maturation > 23S-rRNA maturation helicase (RH39) (1):
LOC4325344

Protein biosynthesis > organelle machinery > plastidial ribosome biogenesis > rRNA maturation > exoribonuclease (ERIL) (1):
LOC9267223

Protein biosynthesis > organelle machinery > plastidial ribosome biogenesis > rRNA maturation > 16S-rRNA methyltransferase (CMAL) (1):
LOC4328239

Protein biosynthesis > organelle machinery > plastidial ribosome biogenesis > rRNA maturation > endoribonuclease (SOT1) (1):
LOC_Os03g63910

Protein biosynthesis > organelle machinery > plastidial ribosome biogenesis > rRNA maturation > endoribonuclease (RNC3/4) (2):
LOC4338401, LOC4350155

Protein biosynthesis > organelle machinery > plastidial ribosome biogenesis > rRNA maturation > endoribonuclease (YbeY) (2):
LOC4328787, LOC4327201

Protein biosynthesis > organelle machinery > plastidial ribosome biogenesis > rRNA maturation > 16S-rRNA maturation factor (RAP) (1):
- AL1 (Albino Leaf1)

Protein biosynthesis > organelle machinery > plastidial ribosome biogenesis > rRNA maturation > 16S-rRNA maturation factor (RBF1) (1):
LOC4340049

Protein biosynthesis > organelle machinery > plastidial ribosome biogenesis > rRNA maturation > exoribonuclease (RNase R) (1):
- LOC4327498 (ribonuclease II, chloroplastic/mitochondrial)
